External stimuli response > temperature > sensing and signalling > transcriptional coactivator (HEMERA)
Marchantia polymorpha, MapMan bin assignment (MapMan store resource 538)

Identifier: 26.4.1.3
Parent bin: External stimuli response > temperature > sensing and signalling

Genes assigned to this bin (1):
- mapoly0061s0053
